Gluconeogenesis in Niveibacterium microcysteis HC41

Genome GCF_017161445.1 (Betaproteobacteria); 4 of 6 orthologous groups present.

- PpsA, Phosphoenolpyruvate synthase/pyruvate phosphate dikinase (COG0574; EC 2.7.9.1;EC 2.7.9.2): JY500_RS11340 (WP_206252406.1, 789 aa), JY500_RS19145 (WP_206254209.1, 930 aa)
- PckG, Phosphoenolpyruvate carboxykinase, GTP-dependent (COG1274; EC 4.1.1.32): JY500_RS16225 (WP_206253814.1, 610 aa)
- Fbp, Fructose-1,6-bisphosphatase (COG0158; EC 3.1.3.11): JY500_RS05915 (WP_172204022.1, 333 aa), JY500_RS10475 (WP_206256307.1, 338 aa)
- SuhB, Archaeal fructose-1,6-bisphosphatase (COG0483; EC 3.1.3.11): JY500_RS03965 (WP_206255133.1, 266 aa), JY500_RS11565 (WP_172202736.1, 265 aa)
Not found in this genome: PckA (COG1866), FbpC (COG3855)
